AMP biosynthesis via de novo pathway in Trichoplusia ni

Class: Purine metabolism. Proteins placed by automatic annotation (unreviewed entries).

Sub-pathway: AMP from IMP
Step 1 of 2: adenylosuccinate synthase (EC 6.3.4.4). Genes: LOC113504856 (A0A7E5WS57), LOC113507969 (A0A7E5X0L8)
  IMP + L-aspartate + GTP = N(6)-(1,2-dicarboxyethyl)-AMP + GDP + phosphate + 2 H(+) [RHEA:15753]
Step 2 of 2: adenylosuccinate lyase (EC 4.3.2.2). Genes: LOC113494722 (A0A7E5VKZ8), LOC113494797 (A0A7E5VL90)
  (2S)-2-[5-amino-1-(5-phospho-beta-D-ribosyl)imidazole-4-carboxamido]succinate = 5-amino-1-(5-phospho-beta-D-ribosyl)imidazole-4-carboxamide + fumarate [RHEA:23920]
  N(6)-(1,2-dicarboxyethyl)-AMP = fumarate + AMP [RHEA:16853]
